Organism: Erigeron canadensis
Source: MapMan bin assignment (PLAZA 5.0)

Genes assigned to this bin (1):
- ECA233G4287

MapMan bin: RNA processing > organelle machinery > pre-mRNA splicing > mitochondrial RNA splicing > group-II intron splicing > splicing factor (mPTH)
Identifier: 16.11.4.2.1.9
Parent bin: RNA processing > organelle machinery > pre-mRNA splicing > mitochondrial RNA splicing > group-II intron splicing
